# Bacterial secretion system - Methanochimaera problematica
KEGG pathway mefw03070
Organism: Methanochimaera problematica (Prokaryotes > Archaea > Methanobacteriota > Methanochimaera)
Genes are placed on KEGG's reference pathway by orthology. The organism may not use every step.
Only part of this genome's gene assignments is listed here.
Class: Environmental Information Processing > Membrane transport

Gram-negative bacteria secrete a wide range of proteins whose functions include biogenesis of organelles, such as pilli and flagella, nutrient acquisition, virulence, and efflux of drugs and other toxins. Six distinct secretion systems have been shown to mediate protein export through the inner and outer membranes of Gram-negative bacteria. These pathways are highly conserved throughout the Gram-negative bacterial species. In Gram-positive bacteria, secreted proteins are commonly translocated across the single membrane by the Sec pathway or the two-arginine (Tat) pathway.

Genes
secY (F1737_01750): preprotein translocase subunit SecY [K03076]
F1737_03145: signal recognition particle protein [K03106; EC 3.6.5.4]
ftsY (F1737_03150): fused signal recognition particle receptor [K03110]
